Cell wall biosynthesis in Bilophila wadsworthia 3 1 6
Subsystem of AGORA2 Bilophila wadsworthia 3 1 6, a genome-scale metabolic model of Bilophila wadsworthia 3 1 6, version 2.01. It holds 33 reactions and 22 genes.

1. Ethanolamine ammonia-lyase, EC 4.3.1.7
   Ethanolamine → Acetaldehyde + Ammonium  (cytosol)
   Genes: (563192.3.peg.1986 and 563192.3.peg.1987) or (563192.3.peg.3543 and 563192.3.peg.3544)

2. glucosamine-1-phosphate N-acetyltransferase, EC 2.3.1.157
   Acetyl-CoA + D-Glucosamine 1-phosphate → N-Acetyl-D-glucosamine 1-phosphate + CoA + H+  (cytosol)
   Genes: 563192.3.2699_5_4.peg

3. Hexadecanoyl(palmitoyl)-glycerol-3-phosphate O-acyltransferase
   Glycerol 3-phosphate + fa6coa,Iso-C16:0 CoA Isohexadecanoyl-CoA ⇌ 1-hexadecanoyl-sn-glycerol 3-phosphate + CoA  (cytosol)
   Genes: 563192.3.peg.2010 and 563192.3.peg.966

4. phosphoglucosamine mutase, EC 5.4.2.10
   D-Glucosamine 1-phosphate ⇌ D-Glucosamine 6-phosphate  (cytosol)
   Genes: 563192.3.952_3.peg

5. Polyglycerol-phosphate alpha-glucosyltransferase
   Prenol-45n teichoic acid + 45 UDPglucose ⇌ 45 H+ + Prenol-45n teichoic acid-glucose substituted + 45 UDP  (cytosol)
   Genes: 563192.3.peg.3585

6. Teichoic acid glucose substituted export
   Peptidoglycan polymer (n-1 subunits) + Prenol-45n teichoic acid-glucose substituted ⇌ glycerol teichoic acid (n=45), linked, glucose substituted + Undecaprenyl phosphate  (cytosol)
   Genes: 563192.3.peg.2593

7. phospho-N-acetylmuramoyl-pentapeptide-transferase (gamma-glutamate), EC 2.7.8.13
   UDP-N-acetylmuramoyl-L-alanyl-gamma-D-glutamyl-L-lysyl-D-alanyl-D-alanine + Undecaprenyl phosphate → Undecaprenyl-diphospho-N-acetylmuramoyl-L-alanyl-gamma-D-glutamyl-L-lysyl-D-alanyl-D-alanine + UMP  (cytosol)
   Genes: 563192.3.peg.2218

8. UDP-N-acetylglucosamine-N-acetylmuramyl-(pentapeptide)pyrophosphoryl-undecaprenol N-acetylglucosamine transferase, EC 2.4.1.227
   Undecaprenyl-diphospho-N-acetylmuramoyl-L-alanyl-gamma-D-glutamyl-L-lysyl-D-alanyl-D-alanine + UDP-N-acetyl-alpha-D-glucosamine(2-) → H+ + Undecaprenyl-diphospho-N-acetylmuramoyl-(N-acetylglucosamine)-L-alanyl-gamma-D-glutamyl-L-lysyl-D-alanyl-D-alanine + UDP  (cytosol)
   Genes: 563192.3.peg.2221

9. phospho-N-acetylmuramoyl-pentapeptide-transferase (meso-2,6-diaminopimelate), EC 2.7.8.13
   Undecaprenyl phosphate + UDP-N-acetylmuramoyl-L-alanyl-D-glutamyl-meso-2,6-diaminopimeloyl-D-alanyl-D-alanine → Undecaprenyl-diphospho-N-acetylmuramoyl-L-alanyl-D-glutamyl-meso-2,6-diaminopimeloyl-D-alanyl-D-alanine + UMP  (cytosol)
   Genes: 563192.3.peg.2218

10. UDP-N-acetylglucosamine-N-acetylmuramyl-(pentapeptide)pyrophosphoryl-undecaprenol N-acetylglucosamine transferase, EC 2.4.1.227
   UDP-N-acetyl-alpha-D-glucosamine(2-) + Undecaprenyl-diphospho-N-acetylmuramoyl-L-alanyl-D-glutamyl-meso-2,6-diaminopimeloyl-D-alanyl-D-alanine → H+ + Undecaprenyl-diphospho-N-acetylmuramoyl-(N-acetylglucosamine)-L-ala-D-glu-meso-2,6-diaminopimeloyl-D-ala-D-ala + UDP  (cytosol)
   Genes: 563192.3.peg.2221

11. Peptidoglycan subunit synthesis
   Peptidoglycan polymer (n-1 subunits) + H+ + Undecaprenyl-diphospho-N-acetylmuramoyl-(N-acetylglucosamine)-L-ala-D-glu-meso-2,6-diaminopimeloyl-D-ala-D-ala → Peptidoglycan polymer (n subunits) + CO2 + Undecaprenyl diphosphate  (cytosol)
   Genes: 563192.3.peg.3527 or 563192.3.peg.442

12. undecaprenyl-diphosphatase, EC 3.6.1.27
   H2O + Undecaprenyl diphosphate → H+ + phosphate + Undecaprenyl phosphate  (cytosol)
   Genes: 563192.3.peg.909

13. Teichoic acid D-alanine substituted export
   Peptidoglycan polymer (n-1 subunits) + Prenol-45n teichoic acid-alanine substituted ⇌ glycerol teichoic acid (n=45), linked, D-ala substituted + Undecaprenyl phosphate  (cytosol)
   Genes: 563192.3.peg.2593

14. Teichoic acid unsubstituted export
   Peptidoglycan polymer (n-1 subunits) + Prenol-45n teichoic acid ⇌ glycerol teichoic acid (n=45), linked, unsubstituted + Undecaprenyl phosphate  (cytosol)
   Genes: 563192.3.peg.2593

15. Stearoyl-glycerol-3-phosphate O-acyltransferase
   Glycerol 3-phosphate + Stearoyl-CoA (n-C18:0CoA) → 1-octadecanoyl-sn-glycerol 3-phosphate + CoA  (cytosol)
   Genes: 563192.3.peg.2010 and 563192.3.peg.966

16. Tetradecanoyl-CoA(myristoyl)-glycerol-3-phosphate O-acyltransferase
   Glycerol 3-phosphate + Tetradecanoyl-CoA (n-C14:0CoA) ⇌ 1-tetradecanoyl-sn-glycerol 3-phosphate + CoA  (cytosol)
   Genes: 563192.3.peg.2010 and 563192.3.peg.966

17. DTDP-4-Dehydrorhamnose 3, 5-Epimerase, EC 5.1.3.13
   dTDP-4-dehydro-6-deoxy-alpha-D-glucose(2-) → dTDP-4-dehydro-6-deoxy-L-mannose(2-)  (cytosol)
   Genes: 563192.3.peg.2360

18. Myristoyl-lipoteichoic acid synthesis n=24 linked glucose substituted
   Myristoyllipoteichoic acid (n=24), linked, unsubstituted + 24 UDPglucose ⇌ 24 H+ + Myristoyllipoteichoic acid (n=24), linked, glucose substituted + 24 UDP  (cytosol)
   Genes: 563192.3.peg.3585

19. Palmitoyl-lipoteichoic acid synthesis n=24 linked glucose substituted
   Palmitoyllipoteichoic acid (n=24), linked, unsubstituted + 24 UDPglucose ⇌ 24 H+ + Palmitoyllipoteichoic acid (n=24), linked, glucose substituted + 24 UDP  (cytosol)
   Genes: 563192.3.peg.3585

20. Stearoyl-lipoteichoic acsd synthesis n=24 linked glucose substituted
   Stearoyllipoteichoic acid (n=24), linked, unsubstituted + 24 UDPglucose ⇌ 24 H+ + Stearoyllipoteichoic acid (n=24), linked, glucose substituted + 24 UDP  (cytosol)
   Genes: 563192.3.peg.3585

21. Anteisopentadecanoyl-lipoteichoic acid synthesis n=24 linked glucose substituted
   Anteisopentadecanoyllipoteichoic acid (n=24), linked, unsubstituted + 24 UDPglucose ⇌ Anteisopentadecanoyllipoteichoic acid (n=24), linked, glucose substituted + 24 H+ + 24 UDP  (cytosol)
   Genes: 563192.3.peg.3585

22. Anteisoheptadecanoyl-lipoteichoic acid synthesis n=24 linked glucose substituted
   Anteisoheptadecanoyllipoteichoic acid (n=24), linked, unsubstituted + 24 UDPglucose ⇌ Anteisoheptadecanoyllipoteichoic acid (n=24), linked, glucose substituted + 24 H+ + 24 UDP  (cytosol)
   Genes: 563192.3.peg.3585

23. Isotetradecanoyl-lipoteichoic acid synthesis n=24 linked glucose substituted
   Isotetradecanoyllipoteichoic acid (n=24), linked, unsubstituted + 24 UDPglucose ⇌ 24 H+ + Isotetradecanoyllipoteichoic acid (n=24), linked, glucose substituted + 24 UDP  (cytosol)
   Genes: 563192.3.peg.3585

24. Isopentadecanoyl-lipoteichoic acid synthesis n=24 linked glucose substituted
   Isopentadecanoyllipoteichoic acid (n=24), linked, unsubstituted + 24 UDPglucose ⇌ 24 H+ + Isopentadecanoyllipoteichoic acid (n=24), linked, glucose substituted + 24 UDP  (cytosol)
   Genes: 563192.3.peg.3585

25. Isohexadecanoyl-lipoteichoic acid synthesis n=24 linked glucose substituted
   Isohexadecanoyllipoteichoic acid (n=24), linked, unsubstituted + 24 UDPglucose ⇌ 24 H+ + Isohexadecanoyllipoteichoic acid (n=24), linked, glucose substituted + 24 UDP  (cytosol)
   Genes: 563192.3.peg.3585

26. Isoheptadecanoyl-lipoteichoic acid synthesis n=24 linked glucose substituted
   Isoheptadecanoyllipoteichoic acid (n=24), linked, unsubstituted + 24 UDPglucose ⇌ 24 H+ + Isoheptadecanoyllipoteichoic acid (n=24), linked, glucose substituted + 24 UDP  (cytosol)
   Genes: 563192.3.peg.3585

27. UDP-N-acetylenolpyruvoylglucosamine reductase, EC 1.1.1.158
   H+ + NADPH + UDP-N-acetyl-3-O-(1-carboxyvinyl)-D-glucosamine → NADP+ + UDP-N-acetylmuramate  (cytosol)
   Genes: 563192.3.peg.1149

28. UDP-N-acetylmuramoyl-L-alanine synthetase, EC 6.3.2.8
   L-alanine + ATP + UDP-N-acetylmuramate → ADP + H+ + phosphate + UDP-N-acetylmuramoyl-L-alanine  (cytosol)
   Genes: 563192.3.peg.2222

29. UDP-N-acetylmuramoyl-L-alanyl-D-glutamate synthetase, EC 6.3.2.9
   ATP + D-Glutamate + UDP-N-acetylmuramoyl-L-alanine → ADP + H+ + phosphate + UDP-N-acetylmuramoyl-L-alanyl-D-glutamate  (cytosol)
   Genes: 563192.3.peg.2219

30. UDP-N-acetylmuramoyl-L-alanyl-D-glutamyl-meso-2,6-diaminopimelate synthetase, EC 6.3.2.13
   meso-2,6-Diaminoheptanedioate + ATP + UDP-N-acetylmuramoyl-L-alanyl-D-glutamate → ADP + H+ + phosphate + UDP-N-acetylmuramoyl-L-alanyl-D-gamma-glutamyl-meso-2,6-diaminopimelate  (cytosol)
   Genes: 563192.3.peg.2216

31. UDP-N-acetylmuramoyl-L-alanyl-D-glutamyl-meso-2,6-diaminopimeloyl-D-alanyl-D-alanine synthetase, EC 6.3.2.15
   D-Alanyl-D-alanine + ATP + UDP-N-acetylmuramoyl-L-alanyl-D-gamma-glutamyl-meso-2,6-diaminopimelate → ADP + H+ + phosphate + UDP-N-acetylmuramoyl-L-alanyl-D-glutamyl-meso-2,6-diaminopimeloyl-D-alanyl-D-alanine  (cytosol)
   Genes: 563192.3.peg.2217

32. Undecaprenyl diphosphate synthase, EC 2.5.1.31
   Farnesyl diphosphate + 8 Isopentenyl diphosphate → 8 Diphosphate + Undecaprenyl diphosphate  (cytosol)

33. URFGTT, EC 2.1.1.-
   2-Octaprenyl-6-methoxy-1,4-benzoquinone + S-Adenosyl-L-methionine → 2-Octaprenyl-3-methyl-6-methoxy-1,4-benzoquinone + S-Adenosyl-L-homocysteine + H+  (cytosol)
   Genes: 563192.3.1623_13.peg

Genes: 563192.3.peg.1986, 563192.3.peg.1987, 563192.3.peg.3543, 563192.3.peg.3544, 563192.3.2699_5_4.peg, 563192.3.peg.2010, 563192.3.peg.966, 563192.3.peg.2218, 563192.3.peg.3527, 563192.3.peg.442, 563192.3.952_3.peg, 563192.3.peg.3585, 563192.3.peg.2360, 563192.3.peg.2593, 563192.3.peg.2216, 563192.3.peg.2221, 563192.3.peg.2219, 563192.3.peg.2222, 563192.3.peg.1149, 563192.3.peg.909, 563192.3.peg.2217, 563192.3.1623_13.peg